Reactions with no subsystem in Tropicibacter naphthalenivorans DSM 19561
Subsystem of EMBL GEMs Tropicibacter naphthalenivorans DSM 19561, a genome-scale metabolic model of Tropicibacter naphthalenivorans DSM 19561. It holds 15 reactions and 10 genes.

reaction | equation | compartment | EC | gene rule | PMID
Alcohol dehydrogenase (propanol) | NAD+ + 1-Propanol <=> H+ + NADH + Propanal | cytosol | 1.1.1.202 | WP_058248121.1 | -
3 hydroxyacyl CoA dehydratase  3 hydroxydodecanoyl CoA | (S)-3-Hydroxydodecanoyl-CoA <=> H2O + Trans Dodec 2 enoyl CoA | cytosol | - | WP_058248840.1 or WP_083499910.1 | -
Glutaredoxin reductase | Glutaredoxin (oxidized) + 2 Reduced glutathione => Glutaredoxin (reduced) + Oxidized glutathione | cytosol | 1.8.4.2 | WP_058248029.1 | -
SCYSSL | 2 Reduced glutathione + S-Sulfo-L-cysteine <=> L-Cysteine + Oxidized glutathione + H+ + Sulfite | cytosol | - | - | -
Biomass reaction | 0.000215957 10-Formyltetrahydrofolate + 0.497466 L-Alanine + 0.000215957 S-Adenosyl-L-methionine + 0.286451 L-Arginine + 0.233442 L-Asparagine + 0.233442 L-Aspartate + 52.4155 ATP + 0.00504062 Calcium + 0.00504062 Chloride + 0.000557809 CoA + 9.68419e-05 Co2+ + 0.129292 CTP + 0.000686609 Cu2+ + 0.0886878 L-Cysteine + 0.0253397 DATP + 0.0261638 DCTP + 0.0261638 DGTP + 0.0253397 DTTP + 0.000215957 FAD + 0.00650293 Fe2+ + 0.00756142 Fe3+ + 0.254849 L-Glutamine + 0.254849 L-Glutamate + 0.59329 Glycine + 0.208303 GTP + 47.0666 H2O + 0.0917461 L-Histidine + 0.281354 L-Isoleucine + 0.189029 Potassium + 0.436303 L-Leucine + 0.332324 L-Lysine + 0.148832 L-Methionine + 0.00840103 Magnesium + 0.000215957 5,10-Methylenetetrahydrofolate + 0.000669178 Mn2+ + 9.68419e-05 Menaquinol 8 + 0.00177318 NAD+ + 0.000432883 NADP+ + 0.179414 L-Phenylalanine + 0.214074 L-Proline + 0.000215957 Pyridoxal 5'-phosphate + 0.000215957 Riboflavin + 0.208977 L-Serine + 0.004201 Sulfate + 0.000215957 5,6,7,8-Tetrahydrofolate + 0.000215957 Thiamine diphosphate + 0.245675 L-Threonine + 0.0550478 L-Tryptophan + 0.133541 L-Tyrosine + 0.0968419 Undecaprenyl-diphospho-N-acetylmuramoyl-(N-acetylglucosamine)-L-ala-D-glu-meso-2,6-diaminopimeloyl-D-ala-D-ala + 0.139553 UTP + 0.409798 L-Valine + 0.000330231 Zinc => 52.2462 ADP + 52.2462 H+ + 52.242 Phosphate + 0.749462 Diphosphate | cytosol | - | - | -
3 hydroxyacyl CoA dehydrogenase  acetoacetyl CoA | Acetoacetyl-CoA + H+ + NADH <=> NAD+ + S 3 Hydroxybutyryl CoA | cytosol | - | WP_058247733.1 | -
3 hydroxyacyl CoA dehydratase  3 hydroxybutanoyl CoA | S 3 Hydroxybutyryl CoA <=> Crotonoyl-CoA + H2O | cytosol | - | WP_058248840.1 or WP_083499910.1 | -
IMP cyclohydrolase | 5-Formamido-1-(5-phospho-D-ribosyl)imidazole-4-carboxamide => H2O + IMP | cytosol | 3.5.4.10 | WP_058246014.1 | -
3-ketoacyl-CoA thiolase | 3-Oxohexanoyl-CoA + CoA => Acetyl-CoA + Butanoyl-CoA | cytosol | 2.3.1.9 | WP_058246034.1 | -
Hydroxymethylglutaryl CoA synthase (ir) | Acetoacetyl-CoA + Acetyl-CoA + H2O => CoA + H+ + Hydroxymethylglutaryl CoA | cytosol | 2.3.3.10 | - | -
Phosphoglycerate kinase | 3-Phospho-D-glyceroyl phosphate + ADP <=> 3-Phospho-D-glycerate + ATP | cytosol | - | WP_058248364.1 | -
Xylose isomerase | D-Fructose => D-Glucose | cytosol | 5.3.1.5 | WP_058249252.1 | -
Cystathionine g lyase | H2O + L Cystathionine => 2-Oxobutanoate + L-Cysteine + Ammonium | cytosol | - | WP_058246965.1 | -
Cystathionine b lyase | H2O + L Cystathionine => L-Homocysteine + Ammonium + Pyruvate | cytosol | - | WP_058246965.1 | -
Cystathionine b synthase | L-Homocysteine + L-Serine => H2O + L Cystathionine | cytosol | - | - | -

Genes: WP_058248121.1, WP_058246965.1, WP_058248840.1, WP_083499910.1, WP_058248029.1, WP_058247733.1, WP_058246014.1, WP_058246034.1, WP_058248364.1, WP_058249252.1